# Cell cycle organisation > mitosis and meiosis > chromatin condensation > condensin II complex > component CAP-D2B

Organism: Selaginella moellendorffii
Source: MapMan bin assignment (PLAZA 5.0)

Genes assigned to this bin (1):
- SMO144G0076

Identifier: 13.3.1.3.1
Parent bin: Cell cycle organisation > mitosis and meiosis > chromatin condensation > condensin II complex
